allMatrix (Yeast-Species-GEMs, otherchanges): Amino sugar and nucleotide sugar metabolism
Organism: Saccharomyces cerevisiae S288C
21 reactions and 23 genes.

reaction | equation | compartment | EC | gene rule | PMID
galactokinase | ATP + D-galactose -> ADP + alpha-D-galactose 1-phosphate + H+ | cytoplasm | 2.7.1.6 | GAL1 | -
galactose-1-phosphate uridylyltransferase | alpha-D-galactose 1-phosphate + H+ + UTP -> diphosphate + UDP-D-galactose | cytoplasm | 2.7.7.12 | GAL7 or Saprochaete_clavata@Seq_4027 | -
UDPglucose 4-epimerase | UDP-D-glucose <-> UDP-D-galactose | cytoplasm | 5.1.3.2, 5.1.3.3 | GAL10 | -
UDPglucose--hexose-1-phosphate uridylyltransferase | alpha-D-galactose 1-phosphate + UDP-D-glucose <-> D-glucose 1-phosphate + UDP-D-galactose | cytoplasm | 2.7.7.12 | GAL7 | -
phosphoglucomutase | D-glucose 6-phosphate <-> D-glucose 1-phosphate | cytoplasm | 5.4.2.2 | PGM1 | -
UTP-glucose-1-phosphate uridylyltransferase | D-glucose 1-phosphate + H+ + UTP <-> diphosphate + UDP-D-glucose | cytoplasm | 2.7.7.9 | YHL012W or UGP1 | -
hexokinase (D-fructose:ATP) | ATP + D-fructose -> ADP + D-fructose 6-phosphate + H+ | cytoplasm | 2.7.1.1 | NGK1 or HXK2 | -
glucose-6-phosphate isomerase | D-glucose 6-phosphate <-> D-fructose 6-phosphate | cytoplasm | 5.3.1.9 | PGI1 | -
glutamine-fructose-6-phosphate transaminase | D-fructose 6-phosphate + L-glutamine -> alpha-D-glucosamine 6-phosphate + L-glutamate | cytoplasm | 2.6.1.16 | YMR084W or GFA1 | -
N-acetylglucosamine-6-phosphate synthase | acetyl-CoA + alpha-D-glucosamine 6-phosphate <-> CoA + H+ + N-acetyl-D-glucosamine 6-phosphate | cytoplasm | 2.3.1.4 | GNA1 | -
phosphoacetylglucosamine mutase | N-acetyl-D-glucosamine 6-phosphate <-> N-acetyl-alpha-D-glucosamine 1-phosphate | cytoplasm | 5.4.2.3 | PCM1 | -
UDP-N-acetylglucosamine diphosphorylase | H+ + N-acetyl-alpha-D-glucosamine 1-phosphate + UTP <-> diphosphate + UDP-N-acetyl-alpha-D-glucosamine | cytoplasm | 2.7.7.23 | QRI1 | -
chitin synthase | UDP-N-acetyl-alpha-D-glucosamine -> chitin + H+ + UDP | cytoplasm | 2.4.1.16 | CHS3 or CHS1 | -
chitin deacetylase | chitin [cytoplasm] + H2O [cytoplasm] -> acetate [cytoplasm] + chitosan [cell envelope] + H+ [cytoplasm] | several | 3.5.1.41 | CDA2 | -
phosphoglucosamine mutase | alpha-D-glucosamine 1-phosphate <-> alpha-D-glucosamine 6-phosphate | cytoplasm | 5.4.2.3 | PCM1 | -
mannose-6-phosphate isomerase | D-mannose 6-phosphate <-> D-fructose 6-phosphate | cytoplasm | 5.3.1.8 | PMI40 | -
hexokinase (D-glucose:ATP) | ATP + D-glucose -> ADP + D-glucose 6-phosphate + H+ | cytoplasm | 2.7.1.1, 2.7.1.2 | NGK1 or EMI2 or HXK2 | -
hexokinase (D-mannose:ATP) | ATP + D-mannose -> ADP + D-mannose 6-phosphate + H+ | cytoplasm | 2.7.1.1 | NGK1 or HXK2 | -
phosphomannomutase | D-mannose 1-phosphate <-> D-mannose 6-phosphate | cytoplasm | 5.4.2.8 | SEC53 | -
mannose-1-phosphate guanylyltransferase | D-mannose 1-phosphate + GTP + H+ -> diphosphate + GDP-alpha-D-mannose | cytoplasm | 2.7.7.13 | PSA1 | -
phosphopentomutase | alpha-D-ribose 1-phosphate(2-) <-> ribose-5-phosphate | cytoplasm | 5.4.2.2, 5.4.2.7 | PGM1 or PRM15 | -

Genes: CDA2, CHS3, CHS1, GAL1, GAL7, Saprochaete_clavata@Seq_4027, PGI1, YMR084W, GFA1, NGK1, HXK2, EMI2, PSA1, PMI40, GNA1, PCM1, PGM1, SEC53, PRM15, QRI1, GAL10, YHL012W, UGP1